Organism: Alkalimonas amylolytica. Proteins placed by automatic annotation (unreviewed entries).

Member: acyl phosphate:glycerol-3-phosphate acyltransferase (EC 2.3.1.275). Genes: plsY (SAMN04488051_101341, A0A1H3XQ43)
  an acyl phosphate + sn-glycerol 3-phosphate = a 1-acyl-sn-glycero-3-phosphate + phosphate [RHEA:34075]
Member: phosphate acyltransferase (EC 2.3.1.274). Genes: plsX (SAMN04488051_102524, A0A1H4A7I8)
  a fatty acyl-[ACP] + phosphate = an acyl phosphate + holo-[ACP] [RHEA:42292]

Pathway: phospholipid metabolism (lipid metabolism) in Alkalimonas amylolytica.
